Menaquinone biosynthesis in Dickeya aquatica

Class: Quinol/quinone metabolism. Proteins placed by automatic annotation (unreviewed entries).

Sub-pathway: menaquinol from 1,4-dihydroxy-2-naphthoate
Step 1 of 2: 1,4-dihydroxy-2-naphthoate polyprenyltransferase (EC 2.5.1.74). Genes: menA (DAQ1742_04298, A0A375AG25)
  an all-trans-polyprenyl diphosphate + 1,4-dihydroxy-2-naphthoate + H(+) = a 2-demethylmenaquinol + CO2 + diphosphate [RHEA:26478]
Step 2 of 2: demethylmenaquinone methyltransferase (EC 2.1.1.163); 2-methoxy-6-polyprenyl-1,4-benzoquinol methylase (EC 2.1.1.201). Genes: ubiE (DAQ1742_00254, A0A375A5L9)
  a 2-demethylmenaquinol + S-adenosyl-L-methionine = a menaquinol + S-adenosyl-L-homocysteine + H(+) [RHEA:42640]
  a 2-methoxy-6-(all-trans-polyprenyl)benzene-1,4-diol + S-adenosyl-L-methionine = a 5-methoxy-2-methyl-3-(all-trans-polyprenyl)benzene-1,4-diol + S-adenosyl-L-homocysteine + H(+) [RHEA:28286]

Not placed at a step:
Member: o-succinylbenzoate synthase (EC 4.2.1.113). Genes: menC (DAQ1742_03102, A0A375ACY9)
  (1R,6R)-6-hydroxy-2-succinyl-cyclohexa-2,4-diene-1-carboxylate = 2-succinylbenzoate + H2O [RHEA:10196]
Member: isochorismate synthase (EC 5.4.4.2). Genes: menF (DAQ1742_03107, A0A375ACV6)
  chorismate = isochorismate [RHEA:18985]
Member: 2-succinyl-5-enolpyruvyl-6-hydroxy-3-cyclohexene-1-carboxylic-acid synthase (EC 2.2.1.9). Genes: menD (DAQ1742_03105, A0A375ACW8)
  isochorismate + 2-oxoglutarate + H(+) = 5-enolpyruvoyl-6-hydroxy-2-succinyl-cyclohex-3-ene-1-carboxylate + CO2 [RHEA:25593]
Member: 2-succinyl-6-hydroxy-2,4-cyclohexadiene-1-carboxylate synthase (EC 4.2.99.20). Genes: menH (DAQ1742_03104, A0A375ACV8)
  5-enolpyruvoyl-6-hydroxy-2-succinyl-cyclohex-3-ene-1-carboxylate = (1R,6R)-6-hydroxy-2-succinyl-cyclohexa-2,4-diene-1-carboxylate + pyruvate [RHEA:25597]
Member: 1,4-dihydroxy-2-naphthoyl-CoA hydrolase (EC 3.1.2.28). Genes: menI (DAQ1742_02761, A0A375ABY6)
  1,4-dihydroxy-2-naphthoyl-CoA + H2O = 1,4-dihydroxy-2-naphthoate + CoA + H(+) [RHEA:26309]
Member: 1,4-dihydroxy-2-naphthoyl-CoA synthase (EC 4.1.3.36). Genes: menB (DAQ1742_03103, A0A375ADF3)
  2-succinylbenzoyl-CoA + H(+) = 1,4-dihydroxy-2-naphthoyl-CoA + H2O [RHEA:26562]
